Organism: Rickettsia monacensis. Proteins placed by automatic annotation (unreviewed entries).

Sub-pathway: AMP from ADP
Step 1 of 1: adenylate kinase (EC 2.7.4.3). Genes: adk (RMONA_08115, A0A0B7J1D3)
  AMP + ATP = 2 ADP [RHEA:12973]

Pathway: AMP biosynthesis via salvage pathway (purine metabolism) in Rickettsia monacensis.
